Organism: Halothermothrix orenii H 168. Proteins placed by automatic annotation (unreviewed entries).

Sub-pathway: 2-oxobutanoate from L-threonine
Step 1 of 1: threonine ammonia-lyase (EC 4.3.1.19). Genes: Hore_09310 (B8CWL8)
  L-threonine = 2-oxobutanoate + NH4(+) [RHEA:22108]

Sub-pathway: 2-oxobutanoate from pyruvate
Step 1 of 3: (R)-citramalate synthase (EC 2.3.3.21). Genes: Hore_10900 (B8CX25)
  pyruvate + acetyl-CoA + H2O = (3R)-citramalate + CoA + H(+) [RHEA:19045]

Sub-pathway: L-isoleucine from 2-oxobutanoate
Step 1 of 4: acetolactate synthase (EC 2.2.1.6). Genes: Hore_10830 (B8CX18), Hore_10840 (B8CX19)
  2 pyruvate + H(+) = (2S)-2-acetolactate + CO2 [RHEA:25249]
Step 4 of 4: branched-chain-amino-acid transaminase (EC 2.6.1.42). Genes: ilvE (Hore_10810, B8CX16)
  L-valine + 2-oxoglutarate = 3-methyl-2-oxobutanoate + L-glutamate [RHEA:24813]
  L-leucine + 2-oxoglutarate = 4-methyl-2-oxopentanoate + L-glutamate [RHEA:18321]
  L-isoleucine + 2-oxoglutarate = (S)-3-methyl-2-oxopentanoate + L-glutamate [RHEA:24801]

Pathway: L-isoleucine biosynthesis (amino-acid biosynthesis) in Halothermothrix orenii H 168.
